One subsystem of EMBL GEMs Flavobacterium subsaxonicum WB 4 1 42 DSM 21790, a genome-scale metabolic model of Flavobacterium subsaxonicum WB 4 1 42 DSM 21790: 104 reactions and 82 genes.
The model file names no subsystems; reactions are grouped by the subsystem or pathway that their identifiers have in BiGG, VMH, KEGG or MetaCyc, so a group may be only a fragment of its pathway.

1. 4-amino-4-deoxychorismate synthase, EC 2.6.1.85
   Chorismate + L-Glutamine → 4-amino-4-deoxychorismate + L-Glutamate  (cytosol)
   Genes: WP_026992158.1 and WP_026993296.1

2. 4-aminobenzoate synthase, EC 4.1.3.38
   4-amino-4-deoxychorismate → 4-Aminobenzoate + H+ + Pyruvate  (cytosol)
   Genes: WP_026993124.1

3. Dihydropteroate synthase, EC 2.5.1.15
   4-Aminobenzoate + 6-hydroxymethyl-dihydropterin pyrophosphate → Dihydropteroate + Diphosphate  (cytosol)
   Genes: WP_026991458.1

4. Dihydrofolate synthase, EC 6.3.2.17
   ATP + Dihydropteroate + L-Glutamate → ADP + 7,8-Dihydrofolate + H+ + Phosphate  (cytosol)
   Genes: WP_026990718.1 or WP_026991458.1

5. Dihydrofolate reductase, EC 1.5.1.3
   7,8-Dihydrofolate + H+ + NADPH ⇌ NADP+ + 5,6,7,8-Tetrahydrofolate  (cytosol)
   Genes: WP_026990571.1

6. 1-deoxy-D-xylulose 5-phosphate synthase, EC 2.2.1.7
   Glyceraldehyde 3-phosphate + H+ + Pyruvate → CO2 + 1-deoxy-D-xylulose 5-phosphate  (cytosol)
   Genes: WP_026991132.1

7. Pyridoxine 5'-phosphate synthase
   1-deoxy-D-xylulose 5-phosphate + NAD+ + O-Phospho-4-hydroxy-L-threonine → CO2 + H+ + 2 H2O + NADH + Pyridoxine 5'-phosphate + Phosphate  (cytosol)
   Genes: WP_026993362.1 or (WP_026991218.1 and WP_026993362.1)

8. Pyridoxine 5'-phosphate oxidase, EC 1.4.3.5
   O2 + Pyridoxine 5'-phosphate → Hydrogen peroxide + Pyridoxal 5'-phosphate  (cytosol)
   Genes: WP_026989672.1

9. D-alanine transaminase
   D-Alanine + Pyridoxal 5'-phosphate → Pyridoxamine 5'-phosphate + Pyruvate  (cytosol)
   Genes: WP_026991564.1

10. Hypothetical enyme, EC 3.1.3.74
   H2O + Pyridoxamine 5'-phosphate → Phosphate + Pyridoxamine  (cytosol)

11. Pyridoxamine 5'-phosphate oxidase, EC 1.4.3.5
   H2O + O2 + Pyridoxamine 5'-phosphate → Hydrogen peroxide + Ammonium + Pyridoxal 5'-phosphate  (cytosol)
   Genes: WP_026989672.1

12. Alanine transaminase
   L-Alanine + Pyridoxal 5'-phosphate → Pyridoxamine 5'-phosphate + Pyruvate  (cytosol)
   Genes: WP_026991564.1

13. Glutamyl-tRNA synthetase, EC 6.1.1.24
   ATP + L-Glutamate + TRNA (Glu) → AMP + L-Glutamyl-tRNA(Glu) + Diphosphate  (cytosol)
   Genes: WP_026992813.1

14. Glutamyl-tRNA reductase, EC 1.2.1.70
   L-Glutamyl-tRNA(Glu) + H+ + NADPH → L-Glutamate 1-semialdehyde + NADP+ + TRNA (Glu)  (cytosol)
   Genes: WP_026992719.1

15. Glutamate-1-semialdehyde aminotransferase, EC 5.4.3.8
   L-Glutamate 1-semialdehyde ⇌ 5-Amino-4-oxopentanoate  (cytosol)
   Genes: WP_026990382.1

16. Porphobilinogen synthase, EC 4.2.1.24
   2 5-Amino-4-oxopentanoate → H+ + 2 H2O + Porphobilinogen  (cytosol)
   Genes: WP_026992726.1

17. Hydroxymethylbilane synthase, EC 4.3.1.8
   H2O + 4 Porphobilinogen → Hydroxymethylbilane + 4 Ammonium  (cytosol)
   Genes: WP_026992720.1

18. Uroporphyrinogen-III synthase, EC 4.2.1.75
   Hydroxymethylbilane → H2O + Uroporphyrinogen III  (cytosol)

19. Uroporphyrinogen decarboxylase (uroporphyrinogen III), EC 4.1.1.37
   4 H+ + Uroporphyrinogen III → 4 CO2 + Coproporphyrinogen III  (cytosol)
   Genes: WP_026992721.1

20. Coproporphyrinogen oxidase (O2 required), EC 1.3.3.3
   Coproporphyrinogen III + 2 H+ + O2 → 2 CO2 + 2 H2O + Protoporphyrinogen IX  (cytosol)
   Genes: WP_026990697.1 or WP_026992724.1

21. Protoporphyrinogen oxidase (aerobic), EC 1.3.3.4
   1.5 O2 + Protoporphyrinogen IX → 3 H2O + Protoporphyrin  (cytosol)
   Genes: WP_026990228.1 or WP_026992713.1

22. Ferrochelatase, EC 4.99.1.1
   Fe2+ + Protoporphyrin → 2 H+ + Protoheme  (cytosol)
   Genes: WP_026992716.1

23. Oxygen Independent coproporphyrinogen-III oxidase, EC 1.3.99.22
   2 S-Adenosyl-L-methionine + Coproporphyrinogen III → 2 CO2 + 2 5'-Deoxyadenosine + 2 L-Methionine + Protoporphyrinogen IX  (cytosol)
   Genes: WP_026992328.1

24. 5'-deoxyadenosine nuclosidase
   5'-Deoxyadenosine + H2O → 5'-deoxyribose + Adenine  (cytosol)

25. O-Phospho-4-hydroxy-L-threonine:2-oxoglutarate aminotransferase, EC 2.6.1.52
   L-Glutamate + 2-Oxo-3-hydroxy-4-phosphobutanoate ⇌ 2-Oxoglutarate + O-Phospho-4-hydroxy-L-threonine  (cytosol)
   Genes: WP_026992192.1

26. 2-oxoglutarate decarboxylase, EC 4.1.1.71
   2-Oxoglutarate + H+ + Thiamine diphosphate → CO2 + Succinate semialdehyde-thiamin diphosphate anion  (cytosol)

27. 2-succinyl-6-hydroxy-2,4-cyclohexadiene 1-carboxylate synthase
   Isochorismate + Succinate semialdehyde-thiamin diphosphate anion → 2-Succinyl-6-hydroxy-2,4-cyclohexadiene-1-carboxylate + Pyruvate + Thiamine diphosphate  (cytosol)
   Genes: WP_026992245.1

28. O-succinylbenzoate-CoA synthase, EC 4.2.1.113
   2-Succinyl-6-hydroxy-2,4-cyclohexadiene-1-carboxylate → H2O + O-Succinylbenzoate  (cytosol)

29. O-succinylbenzoate-CoA ligase, EC 6.2.1.26
   ATP + CoA + O-Succinylbenzoate → AMP + Diphosphate + O-Succinylbenzoyl-CoA  (cytosol)
   Genes: WP_035738937.1

30. Naphthoate synthase, EC 4.1.3.36
   O-Succinylbenzoyl-CoA → CoA + 1,4-Dihydroxy-2-naphthoate  (cytosol)
   Genes: WP_026992217.1

31. 1,4-dihydroxy-2-naphthoate octaprenyltransferase
   1,4-Dihydroxy-2-naphthoate + All-trans-Octaprenyl diphosphate → 2-Demethylmenaquinone 8 + CO2 + H+ + Diphosphate  (cytosol)
   Genes: WP_026992214.1

32. S-adenosylmethione:2-demethylmenaquinone methyltransferase
   2-Demethylmenaquinone 8 + S-Adenosyl-L-methionine → S-Adenosyl-L-homocysteine + H+ + Menaquinone 8  (cytosol)
   Genes: WP_026991280.1

33. 1,4-dihydroxy-2-naphthoate octaprenyltransferase, EC 2.5.1.74
   1,4-Dihydroxy-2-naphthoate + H+ + All-trans-Octaprenyl diphosphate → 2-Demethylmenaquinol 8 + CO2 + Diphosphate  (cytosol)
   Genes: WP_026992214.1

34. S-adenosylmethione:2-demthylmenaquinole methyltransferase (menaquinone 8), EC 2.1.1.163
   2-Demethylmenaquinol 8 + S-Adenosyl-L-methionine → S-Adenosyl-L-homocysteine + H+ + Menaquinol 8  (cytosol)
   Genes: WP_026990574.1 or WP_026991280.1

35. 4-Hydroxy-L-threonine synthase, EC 4.2.3.1
   H2O + O-Phospho-4-hydroxy-L-threonine → 4-Hydroxy-L-threonine + Phosphate  (cytosol)
   Genes: WP_026991868.1

36. 4-Hydroxy-L-threonine kinase, EC 2.7.1
   4-Hydroxy-L-threonine + ATP → ADP + H+ + O-Phospho-4-hydroxy-L-threonine  (cytosol)

37. Aspartate 1-decarboxylase, EC 4.1.1.15
   L-Aspartate + H+ → Beta-Alanine + CO2  (cytosol)
   Genes: WP_026992604.1

38. Pantothenate synthase, EC 6.3.2.1
   Beta-Alanine + ATP + (R)-Pantoate → AMP + H+ + (R)-Pantothenate + Diphosphate  (cytosol)
   Genes: WP_026992603.1

39. Pantothenate kinase, EC 2.7.1.33
   ATP + (R)-Pantothenate → D-4'-Phosphopantothenate + ADP + H+  (cytosol)
   Genes: WP_026990059.1 or WP_026990607.1

40. Phosphopantothenate-cysteine ligase, EC 6.3.2.5
   D-4'-Phosphopantothenate + CTP + L-Cysteine → N-((R)-4-Phosphopantothenoyl)-L-cysteine + CMP + H+ + Diphosphate  (cytosol)
   Genes: WP_026991471.1

41. Phosphopantothenoylcysteine decarboxylase, EC 4.1.1.36
   N-((R)-4-Phosphopantothenoyl)-L-cysteine + H+ → CO2 + Pantetheine 4'-phosphate  (cytosol)
   Genes: WP_026991471.1

42. Pantetheine-phosphate adenylyltransferase, EC 2.7.7.3
   ATP + H+ + Pantetheine 4'-phosphate → Dephospho-CoA + Diphosphate  (cytosol)
   Genes: WP_026993306.1

43. Dephospho-CoA kinase, EC 2.7.1.24
   ATP + Dephospho-CoA → ADP + CoA + H+  (cytosol)
   Genes: WP_026991523.1

44. L-aspartate oxidase, EC 1.4.3.16
   L-Aspartate + O2 → H+ + Hydrogen peroxide + Iminoaspartate  (cytosol)

45. Quinolinate synthase, EC 2.5.1.72
   Dihydroxyacetone phosphate + Iminoaspartate → 2 H2O + Phosphate + Quinolinate  (cytosol)

46. Nicotinate-nucleotide diphosphorylase (carboxylating), EC 2.4.2.19
   2 H+ + 5-Phospho-alpha-D-ribose 1-diphosphate + Quinolinate → CO2 + Nicotinate D-ribonucleotide + Diphosphate  (cytosol)
   Genes: WP_026991427.1

47. Biotin synthase (ala-L producing)
   L-Cysteine + Dethiobiotin → L-Alanine + Biotin + 2 H+  (cytosol)
   Genes: WP_026990098.1

48. Biotin synthase, EC 2.8.1.6
   Dethiobiotin + 2 Sulfur ⇌ Biotin + Hydrogen sulfide  (cytosol)

49. Biotin synthase, EC 2.8.1.6
   S-Adenosyl-L-methionine + Dethiobiotin + Sulfur → Biotin + 5'-Deoxyadenosine + H+ + L-Methionine  (cytosol)
   Genes: WP_026990098.1

50. 3,4-Dihydroxy-2-butanone-4-phosphate synthase, EC 4.1.99.12
   D-Ribulose 5-phosphate → 3,4-dihydroxy-2-butanone 4-phosphate + Formate + H+  (cytosol)
   Genes: WP_026992377.1

51. Riboflavin synthase, EC 2.5.1.78
   4-(1-D-Ribitylamino)-5-aminouracil + 3,4-dihydroxy-2-butanone 4-phosphate → 6,7-Dimethyl-8-(1-D-ribityl)lumazine + 2 H2O + Phosphate  (cytosol)
   Genes: WP_026991007.1 or (WP_026991007.1 and WP_026993363.1)

52. Riboflavin synthase, EC 2.5.1.9
   2 6,7-Dimethyl-8-(1-D-ribityl)lumazine → 4-(1-D-Ribitylamino)-5-aminouracil + Riboflavin  (cytosol)
   Genes: WP_026991007.1 or (WP_026991007.1 and WP_026993363.1)

53. Flavin reductase, EC 1.5.1.41
   H+ + NADPH + Riboflavin → NADP+ + Reduced riboflavin  (cytosol)
   Genes: WP_026993277.1

54. Flavin reductase (NAD), EC 1.5.1.41
   H+ + NADH + Riboflavin → NAD+ + Reduced riboflavin  (cytosol)
   Genes: WP_026993277.1

55. Riboflavin kinase, EC 2.7.1.26
   ATP + Riboflavin → ADP + FMN + H+  (cytosol)
   Genes: WP_026990096.1

56. FMN adenylyltransferase, EC 2.7.7.2
   ATP + FMN + H+ → FAD + Diphosphate  (cytosol)
   Genes: WP_026990096.1

57. FMN reductase, EC 1.5.1.42
   FMN + H+ + NADH → Reduced FMN + NAD+  (cytosol)
   Genes: WP_026991827.1

58. Erythrose 4-phosphate dehydrogenase, EC 1.2.1.72
   D-Erythrose 4-phosphate + H2O + NAD+ ⇌ 4-Phospho-D-erythronate + 2 H+ + NADH  (cytosol)
   Genes: WP_026990998.1 or WP_026991937.1

59. Erythronate 4-phosphate (4per) dehydrogenase, EC 1.1.1.290
   4-Phospho-D-erythronate + NAD+ ⇌ H+ + NADH + 2-Oxo-3-hydroxy-4-phosphobutanoate  (cytosol)
   Genes: WP_081663337.1

60. FAD reductase, EC 1.5.1.45
   FAD + H+ + NADH → FADH2 + NAD+  (cytosol)
   Genes: WP_026990403.1

61. GDP diphosphokinase, EC 2.7.6.5
   ATP + GDP → AMP + H+ + Guanosine 3',5'-bis(diphosphate)  (cytosol)
   Genes: WP_026992958.1

62. Guanosine-3',5'-bis(diphosphate) 3'-diphosphatase, EC 3.1.7.2
   H2O + Guanosine 3',5'-bis(diphosphate) → GDP + Diphosphate  (cytosol)
   Genes: WP_026992998.1

63. GTP cyclohydrolase I, EC 3.5.4.16
   GTP + H2O → 2-Amino-4-hydroxy-6-(erythro-1,2,3-trihydroxypropyl)dihydropteridine triphosphate + Formate + H+  (cytosol)
   Genes: WP_026991365.1

64. Dihydroneopterin triphosphate pyrophosphatase, EC 3.6.1.67
   2-Amino-4-hydroxy-6-(erythro-1,2,3-trihydroxypropyl)dihydropteridine triphosphate + H2O → Dihydroneopterin monophosphate + H+ + Diphosphate  (cytosol)
   Genes: WP_026990218.1 or WP_026992336.1

65. Dihydroneopterin monophosphate dephosphorylase, EC 3.6.1.-
   Dihydroneopterin monophosphate + H2O → Dihydroneopterin + Phosphate  (cytosol)
   Genes: WP_026990218.1 or WP_026992336.1

66. Dihydroneopterin aldolase reversible, EC 4.1.2.25
   Dihydroneopterin ⇌ 6-hydroxymethyl dihydropterin + Glycolaldehyde  (cytosol)
   Genes: WP_026991446.1 or WP_026992805.1

67. 6-hydroxymethyl-dihydropterin pyrophosphokinase, EC 2.7.6.3
   6-hydroxymethyl dihydropterin + ATP → 6-hydroxymethyl-dihydropterin pyrophosphate + AMP + H+  (cytosol)

68. GTP cyclohydrolase II (25drapp), EC 3.5.4.25
   GTP + 3 H2O → 2,5-Diamino-6-(ribosylamino)-4-(3H)-pyrimidinone 5'-phosphate + Formate + 2 H+ + Diphosphate  (cytosol)
   Genes: WP_026992377.1

69. Diaminohydroxyphosphoribosylaminopryrimidine deaminase (25drapp), EC 3.5.4.26
   2,5-Diamino-6-(ribosylamino)-4-(3H)-pyrimidinone 5'-phosphate + H+ + H2O → 5-Amino-6-(5'-phosphoribosylamino)uracil + Ammonium  (cytosol)
   Genes: WP_035738443.1

70. 5-amino-6-(5-phosphoribosylamino)uracil reductase, EC 1.1.1.193
   5-Amino-6-(5'-phosphoribosylamino)uracil + H+ + NADPH → 5-Amino-6-(5'-phosphoribitylamino)uracil + NADP+  (cytosol)
   Genes: WP_035738443.1

71. Pyrimidine phosphatase, EC 3.1.3.-
   5-Amino-6-(5'-phosphoribitylamino)uracil + H2O → 4-(1-D-Ribitylamino)-5-aminouracil + Phosphate  (cytosol)

72. GTP diphosphokinase, EC 2.7.6.5
   ATP + GTP → AMP + Guanosine 3'-diphosphate 5'-triphosphate + H+  (cytosol)
   Genes: WP_026992958.1

73. Guanosine 3'-diphosphate 5'-triphosphate 3'-diphosphatase, EC 3.1.7.2
   Guanosine 3'-diphosphate 5'-triphosphate + H2O → GTP + Diphosphate  (cytosol)
   Genes: WP_026992998.1

74. Hydroxyethylthiazole kinase, EC 2.7.1.50
   4-Methyl-5-(2-hydroxyethyl)-thiazole + ATP → 4-Methyl-5-(2-phosphoethyl)-thiazole + ADP + H+  (cytosol)
   Genes: WP_026990403.1

75. Thiamine-phosphate diphosphorylase, EC 2.5.1.3
   2-Methyl-4-amino-5-hydroxymethylpyrimidine diphosphate + 4-Methyl-5-(2-phosphoethyl)-thiazole + H+ → Diphosphate + Thiamin monophosphate  (cytosol)
   Genes: WP_026990401.1 or WP_026990402.1

76. Thiamine-phosphate kinase, EC 2.7.4.16
   ATP + Thiamin monophosphate → ADP + Thiamine diphosphate  (cytosol)
   Genes: WP_026989859.1

77. Hydroxymethylpyrimidine kinase (ATP), EC 2.7.1.49
   4-Amino-5-hydroxymethyl-2-methylpyrimidine + ATP → 4-Amino-2-methyl-5-phosphomethylpyrimidine + ADP + H+  (cytosol)
   Genes: WP_026990401.1

78. Phosphomethylpyrimidine kinase, EC 2.7.4.7
   4-Amino-2-methyl-5-phosphomethylpyrimidine + ATP → 2-Methyl-4-amino-5-hydroxymethylpyrimidine diphosphate + ADP  (cytosol)
   Genes: WP_026990401.1

79. Isochorismate synthase, EC 5.4.4.2
   Chorismate ⇌ Isochorismate  (cytosol)
   Genes: WP_026990106.1

80. Isopentenyl-diphosphate D-isomerase, EC 5.3.3.2
   Isopentenyl diphosphate ⇌ Dimethylallyl diphosphate  (cytosol)
   Genes: WP_026990940.1

81. Dimethylallyltranstransferase, EC 2.5.1.1
   Dimethylallyl diphosphate + Isopentenyl diphosphate → Geranyl diphosphate + Diphosphate  (cytosol)
   Genes: WP_026991061.1 or WP_026991310.1

82. Geranyltranstransferase, EC 2.5.1.10
   Geranyl diphosphate + Isopentenyl diphosphate → Farnesyl diphosphate + Diphosphate  (cytosol)
   Genes: WP_026991061.1 or WP_026991310.1

83. Octaprenyl pyrophosphate synthase, EC 2.5.1.90
   Farnesyl diphosphate + 5 Isopentenyl diphosphate → All-trans-Octaprenyl diphosphate + 5 Diphosphate  (cytosol)
   Genes: WP_026991310.1

84. Undecaprenyl diphosphate synthase, EC 2.5.1, 2.5.1.31, 2.5.1.
   Farnesyl diphosphate + 8 Isopentenyl diphosphate → 8 Diphosphate + Undecaprenyl diphosphate  (cytosol)
   Genes: WP_026991214.1

85. Lipoyl(octanoyl) transferase
   H+ + Octanoyl-ACP (n-C8:0ACP) → Acyl carrier protein + Octanoate (protein bound)  (cytosol)
   Genes: WP_026990370.1

86. Lipoate synthase
   [4Fe-4S] iron-sulfur cluster + 2 S-Adenosyl-L-methionine + H+ + NAD+ + Octanoate (protein bound) → [2Fe-2S] iron-sulfur cluster + 2 5'-Deoxyadenosine + 2 Fe2+ + Lipoate (protein bound) + 2 L-Methionine + NADH  (cytosol)
   Genes: WP_026990999.1

87. Biotin synthase
   [2Fe-2S] iron-sulfur cluster + S-Adenosyl-L-methionine + Dethiobiotin → [2Fe-1S] desulfurated iron-sulfur cluster + Biotin + 5'-Deoxyadenosine + H+ + L-Methionine  (cytosol)
   Genes: WP_026990098.1

88. ISC [2Fe-2S] regeneration
   [2Fe-1S] desulfurated iron-sulfur cluster + IscS with bound sulfur + IscU scaffold protein → 4 H+ + IscS sulfur acceptor protein + IscU with bound [2Fe-2S] cluster  (cytosol)

89. ISC Cysteine desulfuration
   L-Cysteine + IscS sulfur acceptor protein → L-Alanine + IscS with bound sulfur  (cytosol)
   Genes: WP_026991613.1 or WP_026992525.1

90. ISC [2Fe-2S] Transfer
   4 H+ + IscU with bound [2Fe-2S] cluster → [2Fe-2S] iron-sulfur cluster + IscU scaffold protein  (cytosol)

91. SUF [2Fe-2S] regeneration
   [2Fe-1S] desulfurated iron-sulfur cluster + ATP + H2O + SufBCD scaffold complex + SufSE with bound sulfur → ADP + 5 H+ + Phosphate + SufBCD with bound [2Fe-2S] cluster + SufSE sulfur acceptor complex  (cytosol)
   Genes: WP_026992845.1 and WP_026992847.1 and WP_026992850.1 and WP_026992863.1 and WP_026992865.1

92. SUF [2Fe-2S] Synthesis II
   ATP + FADH2 + 2 Fe2+ + H2O + SufBCD with bound [2Fe-2S] cluster + 2 SufSE with bound sulfur → ADP + FAD + 7 H+ + Phosphate + SufBCD with two bound [2Fe-2S] clusters + 2 SufSE sulfur acceptor complex  (cytosol)

93. SUF [4Fe-4S] Reduction
   FADH2 + 2 H+ + SufBCD with two bound [2Fe-2S] clusters → FAD + SufBCD with bound [4Fe-4S] cluster  (cytosol)
   Genes: WP_026992845.1 and WP_026992847.1 and WP_026992850.1

94. SUF [4Fe-4S] Transfer
   4 H+ + SufBCD with bound [4Fe-4S] cluster → [4Fe-4S] iron-sulfur cluster + SufBCD scaffold complex  (cytosol)

95. SUF Cysteine desulfuration
   L-Cysteine + SufSE sulfur acceptor complex → L-Alanine + SufSE with bound sulfur  (cytosol)
   Genes: WP_026992863.1 and WP_026992865.1

96. 3-methyl-2-oxobutanoate hydroxymethyltransferase, EC 2.1.2.11
   3-Methyl-2-oxobutanoate + H2O + 5,10-Methylenetetrahydrofolate → 2-Dehydropantoate + 5,6,7,8-Tetrahydrofolate  (cytosol)
   Genes: WP_026991821.1 or WP_026992123.1

97. 2-dehydropantoate 2-reductase, EC 1.1.1.169
   2-Dehydropantoate + H+ + NADPH → NADP+ + (R)-Pantoate  (cytosol)

98. NAD diphosphatase, EC 3.6.1.9
   H2O + NAD+ → AMP + 2 H+ + NMN  (cytosol)
   Genes: WP_026991434.1

99. Nicotinamide-nucleotide adenylyltransferase, EC 2.7.7.18
   ATP + H+ + NMN → NAD+ + Diphosphate  (cytosol)
   Genes: WP_026989823.1

100. Nicotinamide-nucleotide amidase, EC 3.5.1.42
   H2O + NMN → Ammonium + Nicotinate D-ribonucleotide  (cytosol)

101. NAD kinase, EC 2.7.1.23
   ATP + NAD+ → ADP + H+ + NADP+  (cytosol)
   Genes: WP_026991216.1

102. NAD synthase (nh3), EC 6.3.1.5
   ATP + Deamino-NAD+ + Ammonium → AMP + H+ + NAD+ + Diphosphate  (cytosol)
   Genes: WP_026991321.1

103. Pyridoxal kinase, EC 2.7.1.35
   ATP + Pyridoxal → ADP + H+ + Pyridoxal 5'-phosphate  (cytosol)

104. Ribosylnicotinamide kinase, EC 2.7.1.22
   ATP + N Ribosylnicotinamide C11H15N2O5 → ADP + H+ + NMN  (cytosol)
   Genes: WP_026989875.1

Subsystem: Cofactor and Prosthetic Group Biosynthesis